Folate biosynthesis - Thermotomaculum hydrothermale
KEGG pathway thyd00790
Organism: Thermotomaculum hydrothermale (Prokaryotes > Bacteria > Acidobacteriota > Thermotomaculum)
Genes are placed on KEGG's reference pathway by orthology. The organism may not use every step.
Class: Metabolism > Metabolism of cofactors and vitamins

PreQ1 biosynthesis, GTP => 7-Aminomethyl-7-deazaguanine (module M00988, complete in this genome):
1. GTP => Formamidopyrimidine nucleoside triphosphate. GTP + H2O <=> Formamidopyrimidine nucleoside triphosphate (R00428, EC 3.5.4.16). Catalysed by GTP cyclohydrolase IA: folE (TTHT_1982).
2. Formamidopyrimidine nucleoside triphosphate => 2,5-Diaminopyrimidine nucleoside triphosphate. Formamidopyrimidine nucleoside triphosphate + H2O <=> 2,5-Diaminopyrimidine nucleoside triphosphate + Formate (R05046, EC 3.5.4.16). Catalysed by GTP cyclohydrolase IA: folE.
3. 2,5-Diaminopyrimidine nucleoside triphosphate <=> 2,5-Diamino-6-(5'-triphosphoryl-3',4'-trihydroxy-2'-oxopentyl)-amino-4-oxopyrimidine (R05048, EC 3.5.4.16). Catalysed by GTP cyclohydrolase IA: folE.
4. 2,5-Diamino-6-(5'-triphosphoryl-3',4'-trihydroxy-2'-oxopentyl)-amino-4-oxopyrimidine => 7,8-Dihydroneopterin 3'-triphosphate. 7,8-Dihydroneopterin 3'-triphosphate + H2O <=> 2,5-Diamino-6-(5'-triphosphoryl-3',4'-trihydroxy-2'-oxopentyl)-amino-4-oxopyrimidine (R04639, EC 3.5.4.16). Catalysed by GTP cyclohydrolase IA: folE.
5. 7,8-Dihydroneopterin 3'-triphosphate => 6-Carboxy-5,6,7,8-tetrahydropterin. 7,8-Dihydroneopterin 3'-triphosphate + H2O <=> 6-Carboxy-5,6,7,8-tetrahydropterin + Acetaldehyde + Triphosphate (R09959, EC 4.1.2.50). Catalysed by 6-pyruvoyltetrahydropterin/6-carboxytetrahydropterin synthase: TTHT_0337, TTHT_1218, TTHT_1983, TTHT_2233.
6. 6-Carboxy-5,6,7,8-tetrahydropterin => 7-Carboxy-7-carbaguanine. 6-Carboxy-5,6,7,8-tetrahydropterin <=> 7-Carboxy-7-carbaguanine + Ammonia (R10002, EC 4.3.99.3). Catalysed by 7-carboxy-7-deazaguanine synthase: queE (TTHT_2234).
7. 7-Carboxy-7-carbaguanine => 7-Cyano-7-carbaguanine. 2 ATP + Ammonia + 7-Carboxy-7-carbaguanine <=> 2 AMP + 2 Diphosphate + 7-Cyano-7-carbaguanine (R09978, EC 6.3.4.20). Catalysed by 7-cyano-7-deazaguanine synthase: queC (TTHT_0217).
8. 7-Cyano-7-carbaguanine => 7-Aminomethyl-7-carbaguanine. 7-Aminomethyl-7-carbaguanine + 2 NADP+ <=> 7-Cyano-7-carbaguanine + 2 NADPH + 2 H+ (R07605, EC 1.7.1.13). Catalysed by 7-cyano-7-deazaguanine reductase: queF (TTHT_0827).

Further reactions:
  6-(Hydroxymethyl)-7,8-dihydropterin => 6-Hydroxymethyl-7,8-dihydropterin diphosphate. ATP + 6-(Hydroxymethyl)-7,8-dihydropterin <=> AMP + 6-Hydroxymethyl-7,8-dihydropterin diphosphate (R03503, EC 2.7.6.3). Catalysed by 2-amino-4-hydroxy-6-hydroxymethyldihydropteridine diphosphokinase: folK (TTHT_0476).
  6-(Hydroxymethyl)-7,8-dihydropterin => Dihydropteroate. 6-(Hydroxymethyl)-7,8-dihydropterin + 4-Aminobenzoate <=> Dihydropteroate + H2O (R03066, EC 2.5.1.15). Catalysed by dihydropteroate synthase: folP (TTHT_1046).
  6-Hydroxymethyl-7,8-dihydropterin diphosphate => Dihydropteroate. 6-Hydroxymethyl-7,8-dihydropterin diphosphate + 4-Aminobenzoate <=> Diphosphate + Dihydropteroate (R03067, EC 2.5.1.15). Catalysed by dihydropteroate synthase: folP.
  Dihydropteroate => Dihydrofolate. ATP + Dihydropteroate + L-Glutamate <=> ADP + Orthophosphate + Dihydrofolate (R02237, EC 6.3.2.12, 6.3.2.17). Catalysed by dihydrofolate synthase / folylpolyglutamate synthase: folC (TTHT_2036).
  GTP => 2,5-Diamino-6-(5-phospho-D-ribosylamino)pyrimidin-4(3H)-one. GTP + 4 H2O <=> Formate + 2,5-Diamino-6-(5-phospho-D-ribosylamino)pyrimidin-4(3H)-one + 2 Orthophosphate (R00425, EC 3.5.4.25). Catalysed by 3,4-dihydroxy 2-butanone 4-phosphate synthase / GTP cyclohydrolase II: ribBA (TTHT_0836).
  7,8-Dihydroneopterin 3'-triphosphate => 6-Pyruvoyltetrahydropterin. 7,8-Dihydroneopterin 3'-triphosphate <=> 6-Pyruvoyltetrahydropterin + Triphosphate (R04286, EC 4.2.3.12). Catalysed by 6-pyruvoyltetrahydropterin/6-carboxytetrahydropterin synthase: TTHT_0337, TTHT_1218, TTHT_1983, TTHT_2233.
  Tetrahydrofolate <=> THF-L-glutamate. ATP + Tetrahydrofolate + L-Glutamate <=> ADP + Orthophosphate + THF-L-glutamate (R00942, EC 6.3.2.17). Catalysed by dihydrofolate synthase / folylpolyglutamate synthase: folC.
  Chorismate => 4-Amino-4-deoxychorismate. Chorismate + L-Glutamine <=> 4-Amino-4-deoxychorismate + L-Glutamate (R01716, EC 2.6.1.85). Catalysed by para-aminobenzoate synthetase component I: trpE (TTHT_1716).
  4-Amino-4-deoxychorismate => 4-Aminobenzoate. 4-Amino-4-deoxychorismate <=> 4-Aminobenzoate + Pyruvate (R05553, EC 4.1.3.38). Catalysed by 4-amino-4-deoxychorismate lyase: pabC (TTHT_1717).
  THF-polyglutamate <=> THF-polyglutamate. ATP + THF-polyglutamate(n) + L-Glutamate <=> ADP + Orthophosphate + THF-polyglutamate(n+1) (R04241, EC 6.3.2.17). Catalysed by dihydrofolate synthase / folylpolyglutamate synthase: folC.

Compounds on the reference map, across all species:
GTP; Tetrahydrofolate; 5-Phospho-alpha-D-ribose 1-diphosphate; 4-Hydroxybenzoate; Chorismate; Glycolaldehyde; Dihydrobiopterin; Tetrahydrobiopterin; Dihydrofolate; Folate; 4-Aminobenzoate; Sepiapterin; Dihydropteroate; 5,6,7,8-Tetrahydromethanopterin; 6-(Hydroxymethyl)-7,8-dihydropterin; 2,5-Diamino-6-(5-phospho-D-ribosylamino)pyrimidin-4(3H)-one; Pyrimidodiazepine; 7,8-Dihydrobiopterin; THF-polyglutamate; 6-Pyruvoyltetrahydropterin; 6-Lactoyl-5,6,7,8-tetrahydropterin; 6-Hydroxymethyl-7,8-dihydropterin diphosphate; 7,8-Dihydroneopterin; 7,8-Dihydroneopterin 3'-triphosphate; Formamidopyrimidine nucleoside triphosphate; 2,5-Diaminopyrimidine nucleoside triphosphate; Molybdopterin; Dihydroneopterin phosphate; Neopterin; 7,8-Dihydromethanopterin; 2,5-Diamino-6-(5'-triphosphoryl-3',4'-trihydroxy-2'-oxopentyl)-amino-4-oxopyrimidine; Biopterin; THF-L-glutamate; 4-Amino-4-deoxychorismate; 4a-Hydroxytetrahydrobiopterin; 7-Cyano-7-carbaguanine; 7-Aminomethyl-7-carbaguanine; Molybdoenzyme molybdenum cofactor; Precursor Z; Tetrahydrosarcinapterin; Adenylated molybdopterin; Guanylyl molybdenum cofactor; 6-Carboxy-5,6,7,8-tetrahydropterin; 7-Carboxy-7-carbaguanine; L-threo-Tetrahydrobiopterin; 4-(beta-D-Ribofuranosyl)aniline 5'-phosphate; N-[(7,8-Dihydropterin-6-yl)methyl]-4-(beta-D-ribofuranosyl)aniline 5'-phosphate; 7,8-Dihydroneopterin 2'-phosphate; 7,8-Dihydroneopterin 2',3'-cyclic phosphate; 5,6,7,8-Tetrahydromonapterin; 7,8-Dihydromonapterin; 7,8-Dihydroxanthopterin; 7,8-Dihydromonapterin 3'-triphosphate; 4-(beta-D-Ribofuranosyl)phenol 5'-phosphate; (8S)-3',8-Cyclo-7,8-dihydroguanosine 5'-triphosphate; Cytidylyl molybdenum cofactor; Thio-molybdenum cofactor; 6-(1'-Hydroxy-2'-oxopropyl)-tetrahydropterin

Modules complete in this genome:
  PreQ1 biosynthesis, GTP => 7-Aminomethyl-7-deazaguanine (M00988)

Related pathways:
  Purine metabolism; Benzoate degradation; Phenylalanine, tyrosine and tryptophan biosynthesis; One carbon pool by folate; Methane metabolism
